Fatty acid biosynthesis in Duganella fentianensis

Class: Lipid metabolism. Proteins placed by automatic annotation (unreviewed entries).

Member: enoyl-[acyl-carrier-protein] reductase (NADH) (EC 1.3.1.9). Genes: fabI (GTP23_06020, A0A845HUY2), fabI (GTP23_11960, A0A845I223)
  a 2,3-saturated acyl-[ACP] + NAD(+) = a (2E)-enoyl-[ACP] + NADH + H(+) [RHEA:10240]
Member: beta-ketoacyl-[acyl-carrier-protein] synthase III (EC 2.3.1.180). Genes: fabH (GTP23_09825, A0A845HW56)
  malonyl-[ACP] + acetyl-CoA + H(+) = 3-oxobutanoyl-[ACP] + CO2 + CoA [RHEA:12080]
Member: 3-oxoacyl-[acyl-carrier-protein] reductase (EC 1.1.1.100). Genes: fabG (GTP23_09835, A0A845HWV1)
  a (3R)-hydroxyacyl-[ACP] + NADP(+) = a 3-oxoacyl-[ACP] + NADPH + H(+) [RHEA:17397]
Member: beta-ketoacyl-[acyl-carrier-protein] synthase I (EC 2.3.1.41); beta-ketoacyl-[acyl-carrier-protein] synthase II (EC 2.3.1.179). Genes: fabF (GTP23_09845, A0A845HV97), fabF (GTP23_06980, A0A845HYI4)
  a fatty acyl-[ACP] + malonyl-[ACP] + H(+) = a 3-oxoacyl-[ACP] + holo-[ACP] + CO2 [RHEA:22836]
  (9Z)-hexadecenoyl-[ACP] + malonyl-[ACP] + H(+) = 3-oxo-(11Z)-octadecenoyl-[ACP] + holo-[ACP] + CO2 [RHEA:55040]
Other members. Genes: GTP23_01960 (A0A845HWC6), acpP (GTP23_09840, A0A845HWG1)
